# 483704 targets

Organism: Arabidopsis lyrata
Source: PlantRegMap
Method: promoter scan with the factor's binding motif, no further support

Genes with the motif in their promoter (398):
915002 491921 903317 926386 896947 905519 496103 943140 945184 481314 943979 932865 474839 492126 941394 485786 470987 358729 938054 938200 918728 493891 488158 923379 894965
494520 478296 485507 911166 322382 943349 356885 919238 337643 489850 480333 901750 472158 947662 942151 924612 934997 471595 915672 476520 478590 492540 911263 487077 480637
316712 475045 887894 929506 494434 343052 939308 933974 341309 339541 485035 478628 915640 931117 478229 937918 487738 312053 491906 920316 936475 349389 924152 899689 484176
483917 950692 936616 891274 890682 349378 495562 928396 478973 314515 483950 920750 481952 333087 925128 918607 491951 935473 948026 489282 477490 493634 488888 492259 342500
887570 943434 939759 470656 470711 928811 923463 930222 949598 481168 319832 482434 328155 947266 471555 947578 935757 950101 357025 312568 315391 487837 344412 479868 928873
929544 323748 478212 478227 947028 903921 935374 922976 492039 339434 489289 892786 344346 947295 471769 929969 472225 914546 905521 347008 482394 478516 334871 477903 357101
940600 346013 936893 478575 496428 480851 919108 919539 480636 497281 913498 947254 488599 484308 358858 474220 495585 932703 354992 318525 914559 313911 348712 338604 475237
355832 940511 493140 908838 319184 475064 482558 496089 486240 890114 952614 925331 484902 951175 892067 477251 944570 935057 481882 314794 481434 483032 945414 927505 477952
344061 905526 475521 950041 323258 352687 930166 921122 332123 916168 900122 895283 923061 484897 489025 948636 903949 942505 912862 486060 918727 937263 909112 471163 495600
491213 917300 480608 487251 492328 493143 490221 915674 470386 913378 476359 478185 888244 330190 479007 952683 359589 471087 473563 915098 473646 925596 948576 924417 477038
322448 913183 941831 487479 485749 952027 480858 897037 475700 938685 950774 903316 324657 951828 934539 493880 482182 487613 472924 486736 915660 951330 938718 491654 487625
481571 477531 471652 912460 926295 328625 492523 487402 934404 357655 914883 927178 918815 895890 923403 359012 481377 926580 931243 490140 922403 343446 937220 494650 913215
898576 929227 497147 887478 314206 905735 317521 480192 488913 340509 481966 935069 353309 949205 473349 936415 340916 488799 941545 940796 899756 347712 484788 494944 335795
945589 905516 492153 475177 474271 471171 484026 470323 495191 901520 482608 484562 477634 950832 492125 349267 921631 891774 928882 930838 480586 476053 477351 933501 930449
944668 472063 942732 477039 487043 342068 932800 488814 491227 473593 337343 906766 486413 470616 484900 914792 938721 323436 473664 921217 479962 485528 949118 484662 479149
475991 945441 345276 897462 490753 486486 322168 478591 918918 492139 338397 931062 496546 483376 949036 495790 497270 488326 470161 944827 496014 334366 489958
